Coenzyme F420 biosynthesis in Mycobacterium dioxanotrophicus

Class: Cofactor biosynthesis. Proteins placed by automatic annotation (unreviewed entries).

Member: 2-phospho-L-lactate transferase (EC 2.7.8.28). Genes: fbiA (BTO20_26030, A0A1Y0C8Z9)
  enolpyruvoyl-2-diphospho-5'-guanosine + 7,8-didemethyl-8-hydroxy-5-deazariboflavin = dehydro coenzyme F420-0 + GMP + H(+) [RHEA:27510]
Member: phosphoenolpyruvate guanylyltransferase (EC 2.7.7.105). Genes: fbiD (BTO20_23385, A0A1Y0C782)
  phosphoenolpyruvate + GTP + H(+) = enolpyruvoyl-2-diphospho-5'-guanosine + diphosphate [RHEA:30519]
Member: coenzyme F420-0:L-glutamate ligase (EC 6.3.2.31); coenzyme F420-1:gamma-L-glutamate ligase (EC 6.3.2.34); dehydro coenzyme F420 reductase (EC 1.3.8.17). Genes: fbiB (BTO20_26035, A0A1Y0C8G8)
  oxidized coenzyme F420-0 + GTP + L-glutamate = oxidized coenzyme F420-1 + GDP + phosphate + H(+) [RHEA:30555]
  oxidized coenzyme F420-1 + GTP + L-glutamate = oxidized coenzyme F420-2 + GDP + phosphate + H(+) [RHEA:30523]
  oxidized coenzyme F420-0 + FMN + H(+) = dehydro coenzyme F420-0 + FMNH2 [RHEA:60360]
  oxidized coenzyme F420-(gamma-L-Glu)(n) + GTP + L-glutamate = oxidized coenzyme F420-(gamma-L-Glu)(n+1) + GDP + phosphate + H(+) [RHEA:51236]
